UMP biosynthesis via salvage pathway in Parascardovia denticolens DSM 10105 = JCM 12538

Class: Pyrimidine metabolism. Proteins placed by automatic annotation (unreviewed entries).

Sub-pathway: UMP from uracil
Step 1 of 1: uracil phosphoribosyltransferase (EC 2.4.2.9). Genes: upp (HMPREF0620_1626, E6K2F3)
  UMP + diphosphate = 5-phospho-alpha-D-ribose 1-diphosphate + uracil [RHEA:13017]
